Organism: Asparagus officinalis
Source: MapMan bin assignment (PLAZA 5.0)

Genes assigned to this bin (10):
evm.TU.AsparagusV1_02.171.V1.1, evm.TU.AsparagusV1_09.1486.V1.1, evm.TU.AsparagusV1_02.2283.V1.1, evm.TU.AsparagusV1_01.33.V1.1, evm.TU.AsparagusV1_02.1738.V1.1, evm.TU.AsparagusV1_07.3955.V1.1, evm.TU.AsparagusV1_07.256.V1.1, evm.TU.AsparagusV1_02.430.V1.1, evm.TU.AsparagusV1_08.1406.V1.1, evm.TU.AsparagusV1_09.1485.V1.1

MapMan bin: Solute transport > carrier-mediated transport > CPA superfamily > CPA-2 family > proton:monovalent cation antiporter (CHX)
Identifier: 24.2.8.2.1
Parent bin: Solute transport > carrier-mediated transport > CPA superfamily > CPA-2 family
